MapMan bin: Protein biosynthesis > organelle machinery > mitochondrial ribosome > small ribosomal subunit proteome > component mtRPS13 or psRPS13
Species: Secale cereale
Database: MapMan bin assignment (PLAZA 5.0)
Identifier: 17.7.1.2.11
Parent bin: Protein biosynthesis > organelle machinery > mitochondrial ribosome > small ribosomal subunit proteome

Genes assigned to this bin (4):
- GWHGASIY018322
- GWHGASIY022883
- GWHGASIY022967
- GWHGASIY040958
